Organism: Pedobacter frigoris. Proteins placed by automatic annotation (unreviewed entries).

Member: pyruvate, water dikinase (EC 2.7.9.2). Genes: ppsA (FA047_03420, A0A4U1CTS5)
  pyruvate + ATP + H2O = phosphoenolpyruvate + AMP + phosphate + 2 H(+) [RHEA:11364]
Member: glucose-6-phosphate isomerase (EC 5.3.1.9). Genes: pgi (FA047_09955, A0A4U1CJD4)
  alpha-D-glucose 6-phosphate = beta-D-fructose 6-phosphate [RHEA:11816]
Member: triose-phosphate isomerase (EC 5.3.1.1). Genes: tpiA (FA047_02840, A0A4U1CTH7)
  D-glyceraldehyde 3-phosphate = dihydroxyacetone phosphate [RHEA:18585]
Member: phosphoenolpyruvate carboxykinase (ATP) (EC 4.1.1.49). Genes: pckA (FA047_15495, A0A4U1CH05)
  oxaloacetate + ATP = phosphoenolpyruvate + ADP + CO2 [RHEA:18617]

Pathway: gluconeogenesis (carbohydrate biosynthesis) in Pedobacter frigoris.
